One subsystem of EMBL GEMs Streptomyces zinciresistens K42, a genome-scale metabolic model of Streptomyces zinciresistens K42: 17 reactions and 30 genes.
The model file names no subsystems; reactions are grouped by the subsystem or pathway that their identifiers have in BiGG, VMH, KEGG or MetaCyc, so a group may be only a fragment of its pathway.

- Formate [cytosol] + 3 H+ [cytosol] + Ubiquinone-8 [cytosol] -> CO2 [cytosol] + Ubiquinol-8 [cytosol] + 2 H+ [extracellular space]. Formate dehydrogenase (quinone-8: 2 protons) (EC 1.2.2.1), encoded by WP_007494924.1.
- Ubiquinone-8 [cytosol] + D-Glucose [periplasm] + H2O [periplasm] -> Ubiquinol-8 [cytosol] + D-Gluconate [periplasm] + H+ [periplasm]. Glucose dehydrogenase (ubiquinone-8 as acceptor) (periplasm), encoded by WP_086021396.1.
- L-Lactate + Ubiquinone-8 -> Pyruvate + Ubiquinol-8 in the cytosol. L-Lactate dehydrogenase (ubiquinone) (EC 1.1.2.3), encoded by WP_007500807.1 or (WP_007501625.1 and WP_007501628.1 and WP_007502968.1).
- H+ + NADH + Ubiquinone-8 -> NAD+ + Ubiquinol-8 in the cytosol. NADH dehydrogenase (ubiquinone-8 ), encoded by WP_078508559.1.
- 2-Demethylmenaquinone 8 + H+ + NADH -> 2-Demethylmenaquinol 8 + NAD+ in the cytosol. NADH dehydrogenase (demethylmenaquinone-8 & 0 protons), encoded by WP_078508559.1.
- H+ + NADPH + Ubiquinone-8 -> NADP+ + Ubiquinol-8 in the cytosol. NADPH Quinone Reductase (Ubiquinone-8), encoded by WP_007502791.1.
- NAD+ + NADPH -> NADH + NADP+ in the cytosol. NAD transhydrogenase (EC 1.6.1.3), encoded by WP_007501059.1.
- 2 H+ [cytosol] + Nitrate [cytosol] + Ubiquinol-8 [cytosol] -> H2O [cytosol] + Nitrite [cytosol] + Ubiquinone-8 [cytosol] + 2 H+ [extracellular space]. Nitrate reductase (Ubiquinol-8), encoded by WP_007500950.1 and WP_007500952.1 and WP_007500953.1 and WP_007500954.1.
- 5 H+ + 3 NADH + Nitrite -> 2 H2O + 3 NAD+ + Ammonium in the cytosol. Nitrite Reductase (NADH) (EC 1.7.1.4), encoded by WP_007500999.1 and WP_007504531.1 and WP_007504533.1.
- H+ + NADPH + Ubiquinone -> NADP+ + Ubiquinol in the cytosol. QRr, encoded by WP_007504803.1.
- H+ + NADPH + Oxidized thioredoxin -> NADP+ + Reduced thioredoxin in the cytosol. Thioredoxin reductase (NADPH) (EC 1.8.1.9), encoded by WP_007492538.1 or WP_007492614.1 or WP_007497659.1 or WP_007504256.1 or (WP_007492540.1 and WP_007492614.1).
- 2 H+ [cytosol] + 2 Ferricytochrome c [cytosol] + Ubiquinol [cytosol] -> 2 H+ [extracellular space] + 2 Ferrocytochrome c C42H53FeN8O6S2 [cytosol] + Ubiquinone [cytosol]. CYO1a, encoded by WP_007493058.1 and WP_007493060.1 and WP_007493062.1.
- 0.5 O2 + 2 Ferrocytochrome c C42H53FeN8O6S2 -> H2O + 2 Ferricytochrome c in the cytosol. CYO1b, encoded by WP_007493048.1 and WP_007493049.1 and WP_007493056.1 and WP_086021423.1.
- L-Lactate + Menaquinone 8 -> Menaquinol 8 + Pyruvate in the cytosol. L-Lactate dehydrogenase (menaquinone) (EC 1.1.2.3), encoded by WP_007500807.1 or (WP_007501625.1 and WP_007501628.1 and WP_007502968.1).
- 2 H+ [cytosol] + Menaquinol 8 [cytosol] + Nitrate [cytosol] -> H2O [cytosol] + Menaquinone 8 [cytosol] + Nitrite [cytosol] + 2 H+ [extracellular space]. Nitrate reductase (Menaquinol-8), encoded by WP_007500950.1 and WP_007500952.1 and WP_007500953.1 and WP_007500954.1.
- H+ + Menaquinone 8 + NADH -> Menaquinol 8 + NAD+ in the cytosol. NADH dehydrogenase (menaquinone-8 & 0 protons), encoded by WP_043729372.1 or WP_078508559.1.
- H+ + Menaquinone 8 + NADPH -> Menaquinol 8 + NADP+ in the cytosol. NADPH Quinone Reductase (Menaquinone-8), encoded by WP_043729372.1.

Subsystem: Oxidative Phosphorylation